Arginine biosynthesis in Belliella baltica DSM 15883

Genome GCF_000265405.1 (Bacteroidota); 11 of 12 orthologous groups present.

- ArgA, N-acetylglutamate synthase (COG1246; EC 2.3.1.1): BELBA_RS19160 (WP_014773625.1, 314 aa)
- ArgJ, Glutamate N-acetyltransferase (ornithine transacetylase) (COG1364; EC 2.3.1.1;EC 2.3.1.35): BELBA_RS06735 (WP_014771988.1, 403 aa)
- ArgB, N-acetylglutamate kinase (COG0548; EC 2.7.2.8): BELBA_RS06750 (WP_014771991.1, 274 aa), BELBA_RS13070 (WP_014773166.1, 266 aa)
- ArgC, N-acetyl-gamma-glutamylphosphate reductase (COG0002; EC 1.2.1.38): BELBA_RS06740 (WP_014771989.1, 347 aa), BELBA_RS13085 (WP_041779365.1, 322 aa)
- ArgD, Acetylornithine aminotransferase (COG4992; EC 2.6.1.11;EC 2.6.1.17): BELBA_RS01080 (WP_014770904.1, 425 aa), BELBA_RS06745 (WP_014771990.1, 400 aa), BELBA_RS13080 (WP_014773168.1, 376 aa), BELBA_RS13175 (WP_014773189.1, 393 aa)
- ArgE, Acetylornithine deacetylase (COG0624; EC 3.5.1.16): BELBA_RS00095 (WP_014770709.1, 426 aa), BELBA_RS02195 (WP_014771119.1, 428 aa), BELBA_RS04340 (WP_014771539.1, 462 aa), BELBA_RS13065 (WP_014773165.1, 361 aa)
- CarA, Carbamoylphosphate synthase small subunit (COG0505; EC 6.3.5.5): BELBA_RS08525 (WP_014772320.1, 365 aa)
- CarB, Carbamoylphosphate synthase large subunit (COG0458; EC 6.3.5.5): BELBA_RS03370 (WP_014771347.1, 939 aa)
- ArgF, Ornithine carbamoyltransferase (COG0078; EC 2.1.3.3): BELBA_RS13075 (WP_014773167.1, 314 aa)
- ArgG, Argininosuccinate synthase (COG0137; EC 6.3.4.5): BELBA_RS13090 (WP_014773170.1, 399 aa)
- ArgH, Argininosuccinate lyase (COG0165; EC 4.3.2.1): BELBA_RS13060 (WP_014773164.1, 445 aa)
Not found in this genome: ArgD (COG0160)
